MapMan bin: Cell wall organisation > pectin > modification and degradation > pectin lyase
Species: Trochodendron aralioides
Database: MapMan bin assignment (PLAZA 5.0)
Identifier: 21.3.5.3
Parent bin: Cell wall organisation > pectin > modification and degradation

Genes assigned to this bin (1):
- TAR627G0840
